L-lysine biosynthesis via AAA pathway in Ceratobasidium theobromae

Class: Amino-acid biosynthesis. Proteins placed by automatic annotation (unreviewed entries).

Sub-pathway: L-alpha-aminoadipate from 2-oxoglutarate
Step 1 of 5: homocitrate synthase (EC 2.3.3.14). Genes: CTheo_1690 (A0A5N5QSZ7)
  acetyl-CoA + 2-oxoglutarate + H2O = (2R)-homocitrate + CoA + H(+) [RHEA:12929]
Step 3 of 5: homoaconitate hydratase (EC 4.2.1.36). Genes: CTheo_390 (A0A5N5QWQ3)
  (2R,3S)-homoisocitrate = cis-homoaconitate + H2O [RHEA:15485]

Sub-pathway: L-lysine from L-alpha-aminoadipate (fungal route)
Step 3 of 3: saccharopine dehydrogenase (NAD(+), L-lysine-forming) (EC 1.5.1.7). Genes: CTheo_1524 (A0A5N5QU29)
  L-saccharopine + NAD(+) + H2O = L-lysine + 2-oxoglutarate + NADH + H(+) [RHEA:12440]
